Organism: Acinetobacter kookii. Proteins placed by automatic annotation (unreviewed entries).

Sub-pathway: L-leucine from 3-methyl-2-oxobutanoate
Step 1 of 4: 2-isopropylmalate synthase (EC 2.3.3.13). Genes: leuA (SAMN05421732_10211, A0A1G6HIK1)
  3-methyl-2-oxobutanoate + acetyl-CoA + H2O = (2S)-2-isopropylmalate + CoA + H(+) [RHEA:21524]
Step 2 of 4: 3-isopropylmalate dehydratase (EC 4.2.1.33). Genes: leuD (SAMN05421732_102119, A0A1G6HNK9), leuC (SAMN05421732_102120, A0A1G6HPM2)
  (2R,3S)-3-isopropylmalate = (2S)-2-isopropylmalate [RHEA:32287]
Step 3 of 4: 3-isopropylmalate dehydrogenase (EC 1.1.1.85). Genes: leuB (SAMN05421732_102117, A0A1G6HNC4)
  (2R,3S)-3-isopropylmalate + NAD(+) = 4-methyl-2-oxopentanoate + CO2 + NADH [RHEA:32271]
Step 4 of 4: branched-chain-amino-acid transaminase (EC 2.6.1.42). Genes: ilvE (SAMN05421732_10978, A0A1G6N460)
  L-isoleucine + 2-oxoglutarate = (S)-3-methyl-2-oxopentanoate + L-glutamate [RHEA:24801]
  L-leucine + 2-oxoglutarate = 4-methyl-2-oxopentanoate + L-glutamate [RHEA:18321]
  L-valine + 2-oxoglutarate = 3-methyl-2-oxobutanoate + L-glutamate [RHEA:24813]

Pathway: L-leucine biosynthesis (amino-acid biosynthesis) in Acinetobacter kookii.
